L-proline degradation into L-glutamate in Plantimonas leprariae

Class: Amino-acid degradation. Proteins placed by automatic annotation (unreviewed entries).

Sub-pathway: L-glutamate from L-proline
Step 2 of 2: L-glutamate gamma-semialdehyde dehydrogenase (EC 1.2.1.88); proline dehydrogenase (EC 1.5.5.2). Genes: putA (F6X38_11545, A0A7V7TZX1)
  L-glutamate 5-semialdehyde + NAD(+) + H2O = L-glutamate + NADH + 2 H(+) [RHEA:30235]
  L-proline + a quinone = (S)-1-pyrroline-5-carboxylate + a quinol + H(+) [RHEA:23784]
